Galactose metabolism in Leptotrichia buccalis C 1013 b
Subsystem of AGORA2 Leptotrichia buccalis C 1013 b, a genome-scale metabolic model of Leptotrichia buccalis C 1013 b, version 2.01. It holds 10 reactions and 9 genes.
Reactions are grouped by the subsystem they have in other AGORA2 strains.

1. 6-phospho-beta-galactosidase, EC 3.2.1.85
   H2O + Lactose 6-phosphate <-> 6-Phospho-D-galactose + D-glucose  (cytoplasm)

2. 6-phospho-beta-galactosidase, EC 3.2.1.85
   H2O + Lactose 6-phosphate <-> 6-Phospho-D-galactose + beta D-glucose  (cytoplasm)
   Genes: g.1972.peg.1833

3. galactose-6-phosphate isomerase, EC 5.3.1.26
   6-Phospho-D-galactose <-> D-Tagatose 6-phosphate  (cytoplasm)
   Genes: g.1972.peg.1408 or g.1972.peg.1861

4. 2-dehydro-3-deoxy-6-phosphogalactonate aldolase, EC 4.1.2.21
   2-Dehydro-3-deoxy-D-galactonate 6-phosphate <-> Glyceraldehyde 3-phosphate + Pyruvate  (cytoplasm)
   Genes: g.1972.peg.582

5. Tagatose-bisphosphate aldolase, EC 4.1.2.40
   D-Tagatose 1,6-biphosphate <-> Dihydroxyacetone phosphate + Glyceraldehyde 3-phosphate  (cytoplasm)
   Genes: g.1972.peg.1045

6. Galactokinase, EC 2.7.1.6
   ATP + D-Galactose -> ADP + D-galactopyranose 1-phosphate + H+  (cytoplasm)
   Genes: g.1972.peg.589

7. Galactose-1-Phosphate Uridylyltransferase, EC 2.7.7.10, 2.7.7.64
   D-galactopyranose 1-phosphate + H+ + UTP <-> Diphosphate + UDP-D-galactose(2-)  (cytoplasm)
   Genes: g.1972.peg.248

8. UDPglucose 4-Epimerase, EC 5.1.3.2
   UDPglucose <-> UDP-D-galactose(2-)  (cytoplasm)
   Genes: g.1972.peg.1386

9. UDPglucose-Hexose-1-Phosphate Uridylyltransferase, EC 2.7.7.12
   D-galactopyranose 1-phosphate + UDPglucose <-> D-Glucose 1-phosphate + UDP-D-galactose(2-)  (cytoplasm)

10. UTP-Glucose-1-Phosphate Uridylyltransferase, EC 2.7.7.9
   D-Glucose 1-phosphate + H+ + UTP <-> Diphosphate + UDPglucose  (cytoplasm)
   Genes: g.1972.peg.691